Ribosome biogenesis in eukaryotes - Pectobacterium versatile
KEGG pathway pvz03008
Organism: Pectobacterium versatile (Prokaryotes > Bacteria > Enterobacteria > Pectobacterium)
Projected from a reference pathway through KEGG orthologs, so not all of it need apply to this organism.
Class: Genetic Information Processing > Translation

Ribosomes are the cellular factories responsible for making proteins. In eukaryotes, ribosome biogenesis involves the production and correct assembly of four rRNAs and about 80 ribosomal proteins. It requires hundreds of factors not present in the mature particle. In the absence of these proteins, ribosome biogenesis is stalled and cell growth is terminated even under optimal growth conditions. The primary pre-rRNA transcript is assembled into the 90S pre-ribosome, which contains both 40S and 60S assembly factors. Within this complex, the pre-rRNA is cleaved. pre-60S ribosomes are subjected to several sequential processing steps in the nucleoplasm involving numerous assembly intermediates before it is exported to the cytoplasm and matured into the 60S ribosomal subunit. The pre-40S ribosome is matured to the small ribosomal subunit in the cytoplasm by cleavage.

## Genes
rnc (OA04_33600): ribonuclease III [K03685; EC 3.1.26.3]
orn (OA04_40080): oligoribonuclease [K13288; EC 3.1.-.-]
